L-methionine biosynthesis via de novo pathway in Nocardioides immobilis

Class: Amino-acid biosynthesis. Proteins placed by automatic annotation (unreviewed entries).

Sub-pathway: L-homoserine from L-aspartate
Step 1 of 3: aspartate kinase (EC 2.7.2.4). Genes: D0Z08_13200 (A0A417Y2B0)
  L-aspartate + ATP = 4-phospho-L-aspartate + ADP [RHEA:23776]
Step 2 of 3: aspartate-semialdehyde dehydrogenase (EC 1.2.1.11). Genes: asd (D0Z08_13195, A0A417Y212)
  L-aspartate 4-semialdehyde + phosphate + NADP(+) = 4-phospho-L-aspartate + NADPH + H(+) [RHEA:24284]
Step 3 of 3: homoserine dehydrogenase (EC 1.1.1.3). Genes: D0Z08_11615 (A0A417Y2F2)
  L-homoserine + NAD(+) = L-aspartate 4-semialdehyde + NADH + H(+) [RHEA:15757]
  L-homoserine + NADP(+) = L-aspartate 4-semialdehyde + NADPH + H(+) [RHEA:15761]

Sub-pathway: L-methionine from L-homocysteine (MetH route)
Step 1 of 1: methionine synthase (EC 2.1.1.13). Genes: D0Z08_20470 (A0A417XY81)
  (6S)-5-methyl-5,6,7,8-tetrahydrofolate + L-homocysteine = (6S)-5,6,7,8-tetrahydrofolate + L-methionine [RHEA:11172]
